Flagellar assembly - Rhodoblastus sp. SSC7
KEGG pathway rhj02040
Organism: Rhodoblastus sp. SSC7 (Prokaryotes > Bacteria > Alphaproteobacteria > Rhodoblastus)
Derived from the reference map by orthology, which does not show that the pathway is active here.
Only part of this genome's gene assignments is listed here.
Class: Cellular Processes > Cell motility

[Genes]
  flgA (HZY79_03385): flagellar basal body P-ring formation protein FlgA [K02386]
  flgB (HZY79_03365): flagellar basal-body rod protein FlgB [K02387]
  flgC (HZY79_03370): flagellar basal-body rod protein FlgC [K02388]
  flgD (HZY79_03460): flagellar basal-body rod modification protein FlgD [K02389]
  flgF (HZY79_03330): flagellar basal-body rod protein FlgF [K02391]
  flgG (HZY79_03380): flagellar basal-body rod protein FlgG [K02392]
  flgH (HZY79_04085): flagellar L-ring protein FlgH [K02393]
  HZY79_03390: flagellar basal body P-ring protein FlgI [K02394]
  flgK (HZY79_03480): flagellar hook-associated protein 1 [K02396]
  flhA (HZY79_03450): flagellar biosynthesis protein FlhA [K02400]
  fliF (HZY79_03530): flagellar M-ring protein FliF [K02409]
  fliG (HZY79_03350): flagellar motor switch protein FliG [K02410]
  fliI (HZY79_03325): flagellar protein export ATPase FliI [K02412; EC 7.4.2.8]
  fliP (HZY79_04075): flagellar biosynthesis protein FliP [K02419]
  motA (HZY79_03340): chemotaxis protein MotA [K02556]
  rpoD (HZY79_14985): RNA polymerase primary sigma factor [K03086]
  rpoN (HZY79_02500): RNA polymerase sigma-54 factor [K03092]
